Organism: Capnocytophaga granulosa. Proteins placed by automatic annotation (unreviewed entries).

Member: tRNA-guanosine(34) preQ1 transglycosylase (EC 2.4.2.29). Genes: tgt (SAMN05444420_101617, A0A1H2RZQ4)
  7-aminomethyl-7-carbaguanine + guanosine(34) in tRNA = 7-aminomethyl-7-carbaguanosine(34) in tRNA + guanine [RHEA:24104]
Member: S-adenosylmethionine:tRNA ribosyltransferase-isomerase (EC 2.4.99.17). Genes: queA (SAMN05444420_10869, A0A1H2YYU3)
  7-aminomethyl-7-carbaguanosine(34) in tRNA + S-adenosyl-L-methionine = epoxyqueuosine(34) in tRNA + adenine + L-methionine + 2 H(+) [RHEA:32155]
Member: epoxyqueuosine reductase (EC 1.17.99.6). Genes: queH (SAMN05444420_101658, A0A1H2S467)
  epoxyqueuosine(34) in tRNA + AH2 = queuosine(34) in tRNA + A + H2O [RHEA:32159]

Pathway: tRNA-queuosine biosynthesis (trna modification) in Capnocytophaga granulosa.
